Cadherin signaling - Pelecanus crispus (Dalmatian pelican)
KEGG pathway pcri04519
Organism: Pelecanus crispus (Dalmatian pelican) (Eukaryotes > Animals > Birds > other Neoaves)
Derived from the reference map by orthology, which does not show that the pathway is active here.

## Interactions and regulation (reference wiring, genes placed by orthology)
The complex of ABI2 + NCKAP1 + CYFIP2/104034158 [CYFIP] activates ARPC5 group (ARPC5, ARPC5L, ARPC4, ARPC3, ARPC1A, ARPC1B, ACTR3B, ACTR3, ACTR2, ARPC2).
ARPC5 group activates ACTG1/ACTB/104026703 [ACTB_G1].
WNT16 group (WNT16, WNT4, WNT2, WNT3, WNT3A, WNT5B, WNT5A, WNT6, WNT7A, WNT7B, WNT8B, WNT8A, WNT10A, WNT11, WNT9A, WNT9B, 104034610 [WNT4]) activates the complex of LRP6 + FZD9 group (FZD9, FZD10, FZD2, FZD3, FZD7, FZD4, FZD6).
The complex of LRP6 + FZD9 group activates DVL1/DVL3.
DVL1/DVL3 inhibits the complex of AXIN1 + APC.
CDH2 group (CDH2, CDH5, CDH6, CDH7, CDH11, CDH13, CDH17, CDH18, CDH19, CDH26, CDH23, 104024921 [CDH9]) dissociates from CTNND1 and CTNNB1.
CTNND1 activates VAV2.
CTNND1 inhibits RHOA.
VAV2 activates CDC42 and RAC1/RAC2/RAC3.
RHOA activates ROCK2.
ROCK2 indirectly activates CHUK/IKBKB.
CHUK/IKBKB phosphorylates NFKBIA.
NFKBIA dissociates from NFKB1.
CTNNB1 indirectly activates CTNNB1.
CTNNB1 activates the complex of LEF1/TCF7L2 + CREBBP/EP300.
The complex of PCDHAC2/104033819 [PCDHA] + 104026919 [PCDHB] + 104029855 [PCDHGC]/104038479 [PCDHGC] inhibits PTK2B and PTK2.
PTK2B inhibits RAC1/RAC2/RAC3.
104029855 [PCDHGC]/104038479 [PCDHGC] indirectly activates AXIN1.
AXIN1 activates APC.
104029855 [PCDHGC]/104038479 [PCDHGC] inhibits CTNNB1.
CDH2 group binds CTNNB1 and CTNND1.
CDH2 group activates EGFR, MET, FLT4/KDR, IGF1R and PDGFRA/PDGFRB.
CTNND1 activates ARHGAP35.
ARHGAP35 inhibits RHOA.
AFDN group (AFDN, LIMA1, TJP1, VCL, ACTN1) binds ACTG1/ACTB/104026703 [ACTB_G1].
WWC1 activates the complex of LATS2/LATS1 + MOB1A/MOB1B.
The complex of LATS2/LATS1 + MOB1A/MOB1B inhibits the complex of TEAD1 + YAP1/WWTR1 by phosphorylation.
NF2/104033942 [NF2] activates the complex of SAV1 + STK3.
The complex of SAV1 + STK3 activates LATS2/LATS1 by phosphorylation.
PCDH20 group (PCDH20, PCDH9, PCDH11X, PCDH1) inhibits PPP1CB/PPP1CC and CTNNB1.
PCDH8 group (PCDH8, PCDH18, PCDH17, PCDH12, PCDH19, 104027601 [PCDH12_17_18]) indirectly activates APC.
PCDH8 group activates TAOK1/TAOK3.
PCDH8 group binds CDH2/CDH11.
TAOK1/TAOK3 activates MAP2K3 by phosphorylation.
MAP2K3 activates MAPK11 group (MAPK11, MAPK12, MAPK13, MAPK14) by phosphorylation.
MAPK11 group activates the complex of CDH2 + PCDH8 group + TAOK1/TAOK3.
EGFR indirectly activates RRAS2 group (RRAS2, MRAS, HRAS, KRAS, NRAS).
RRAS2 group activates RAF1.
RAF1 activates MAP2K1/MAP2K2 by phosphorylation.
MAP2K1/MAP2K2 activates MAPK1 by phosphorylation.
PCDH8 group binds CDH2 and the complex of ABI2 + NCKAP1 + CYFIP2/104034158 [CYFIP].
The complex of ABI2 + NCKAP1 + CYFIP2/104034158 [CYFIP] activates ARPC5 group.
ACTG1/ACTB/104026703 [ACTB_G1] indirectly activates CDH2 and GABRR1 group (GABRR1, GABRR2, GABRR3, GABRA4, GABRA5, GABRA2, GABRA6, GABRB2, GABRB1, GABRD, GABRG1, GABRP, 104026112 [GABRA], 104038998 [GABRA], 104030753 [GABRE], 104035998 [GABRQ]).
PCDH8 group binds GABRR1 group.
ERBIN inhibits SHOC2.
SHOC2 activates RRAS2 group.
PKP1 inhibits the complex of YWHAB group (YWHAB, YWHAQ, YWHAZ, YWHAE, YWHAG, YWHAH) + YAP1/WWTR1.
PKP2 indirectly activates YAP1/WWTR1.
PCDH15 binds CDH23.
CDH23 binds USH1C/USH1G.
USH1C/USH1G binds MYO1C group (MYO1C, MYO1B, MYO1F, MYO1E, MYO1D, MYO7A).
CDH23 binds PCDH15.
PCDH15 binds the complex of LHFPL2/LHFPL6 + TMIE + TMC3 group (TMC3, TMC6, TMC2, TMC7, TMC5) + CIB2.
WNT16 group activates the complex of LRP6 + FZD9 group.
The complex of LRP6 + FZD9 group indirectly activates CTNNB1.
CTNNB1 activates the complex of LEF1/TCF7L2 + CREBBP/EP300.
The complex of DSG2/104035956 [DSG4] + 104023777 [DSC2] binds the complex of PKP3/PKP1/PKP2 + DSP.
The complex of DSG2/104035956 [DSG4] + 104023777 [DSC2] indirectly activates GJA1 and SCN3B/SCN4B/104035343 [SCN5A].
The complex of PKP3/PKP1/PKP2 + DSP binds KRT23 group (KRT23, KRT20, KRT80, KRT7, VIM, 104025899 [KRT1], 104026201 [KRT1], 104031195 [KRT1], 104031209 [KRT1], 104031778 [KRT1], 104031779 [KRT1], 104031780 [KRT1], 104031781 [KRT1], 104034362 [KRT1], 104035890 [KRT1], 104028741 [KRT2], 104028742 [KRT2], 104029118 [KRT2], 104029119 [KRT2], 104029122 [KRT2], 104030664 [KRT2], 104037898 [KRT2], 104037899 [KRT2], 104037900 [KRT2], 104037901 [KRT2], 104037902 [KRT2]).
FAT3/FAT2 binds RERE, ABI2 group (ABI2, NCKAP1, CYFIP2, 104034158 [CYFIP]) and EVL/ENAH.
VANGL1 activates PRICKLE1/PRICKLE2.
WNT5B/WNT5A/WNT11 activates FZD9 group.
FZD9 group activates the complex of DVL1/DVL3 + ANKRD6.
The complex of DVL1/DVL3 + ANKRD6 activates DAAM2.
The complex of DVL1/DVL3 + ANKRD6 indirectly activates RAC1/RAC2/RAC3.
DAAM2 dissociates from RHOA.
RHOA indirectly activates MAPK9 group (MAPK9, MAPK8, MAPK10, 104034464 [JNK]).
RAC1/RAC2/RAC3 indirectly activates MAPK9 group.

## Genes
CDH2 (104027434): cadherin-2 [K06736]
CDH5 (104027338): cadherin-5 [K06533]
CDH6 (104033696): cadherin-6 [K06798]
CDH7 (104034946): cadherin-7 [K06799]
104024921: cadherin-9 [K06801]
CDH11 (104028837): cadherin-11 [K06803]
CDH13 (104031511): cadherin-13-like [K06808]
CDH17 (104033832): LOW QUALITY PROTEIN: cadherin-17-like [K06811]
CDH18 (104028964): cadherin-18-like [K06805]
CDH19 (104029364): cadherin-19 [K06806]
CDH23 (104027057): cadherin-23 [K06813]
CDH26 (104038265): cadherin-like protein 26 [K22658]
CTNND1 (104028109): LOW QUALITY PROTEIN: catenin delta-1-like [K05690]
VAV2 (104030786): guanine nucleotide exchange factor VAV2 [K05730]
CDC42 (104039075): cell division control protein 42 homolog isoform X1 [K04393]
RAC1 (104037163): ras-related C3 botulinum toxin substrate 1 [K04392]
RAC2 (104029725): ras-related C3 botulinum toxin substrate 2 [K07860]
RAC3 (104026058): ras-related C3 botulinum toxin substrate 3 [K07861]
RHOA (104026505): transforming protein RhoA [K04513]
ROCK2 (104028422): rho-associated protein kinase 2 [K17388; EC 2.7.11.39]
CTNNB1 (104032336): catenin beta-1 [K02105]
WNT2 (104030503): protein Wnt-2 [K00182]
WNT3 (104030325): proto-oncogene Wnt-3 [K00312]
WNT3A (104032471): protein Wnt-3a [K00312]
WNT4 (104027475): protein Wnt-4 [K00408]
104034610: protein Wnt-4-like [K00408]
WNT5B (104032727): protein Wnt-5b [K00444]
WNT5A (104035578): protein Wnt-5a [K00444]
WNT6 (104039066): LOW QUALITY PROTEIN: protein Wnt-6 [K00445]
WNT7A (104030777): protein Wnt-7a [K00572]
WNT7B (104033135): protein Wnt-7b [K00572]
WNT8B (104036886): LOW QUALITY PROTEIN: protein Wnt-8b [K00714]
WNT8A (104038364): protein Wnt-8a [K00714]
WNT9A (104033916): protein Wnt-9a [K01064]
WNT9B (104034173): protein Wnt-9b [K01064]
WNT10A (104031538): protein Wnt-10a-like [K01357]
WNT11 (104027366): protein Wnt-11 [K01384]
WNT11 (104029001): protein Wnt-11 [K01384]
WNT16 (104029005): protein Wnt-16 [K01558]
FZD2 (104025768): frizzled-2 [K02235]
FZD3 (104031321): frizzled-3 [K02329]
FZD4 (104036905): frizzled-4 [K02354]
FZD6 (104036365): frizzled-6 [K02376]
FZD7 (104031952): frizzled-7 [K02432]
FZD9 (104028400): frizzled-9 [K02842]
FZD10 (104031235): frizzled-10 [K02842]
LRP6 (104032818): low-density lipoprotein receptor-related protein 6 isoform X1 [K03068]
DVL1 (104034082): segment polarity protein dishevelled homolog DVL-1 [K02353]
DVL3 (104036367): segment polarity protein dishevelled homolog DVL-3 [K02353]
AXIN1 (104033951): axin-1 [K02157]
APC (104038897): adenomatous polyposis coli protein [K02085]
TCF7L2 (104033644): transcription factor 7-like 2 [K04491]
LEF1 (104034615): lymphoid enhancer-binding factor 1 [K04492]
CREBBP (104030549): CREB-binding protein [K04498; EC 2.3.1.48]
EP300 (104036575): LOW QUALITY PROTEIN: histone acetyltransferase p300-like [K04498; EC 2.3.1.48]
CHUK (104039002): inhibitor of nuclear factor kappa-B kinase subunit alpha [K04467; EC 2.7.11.10]
IKBKB (104024544): inhibitor of nuclear factor kappa-B kinase subunit beta [K07209; EC 2.7.11.10]
NFKBIA (104025795): NF-kappa-B inhibitor alpha [K04734]
NFKB1 (104032224): nuclear factor NF-kappa-B p105 subunit [K02580]
WWC1 (104039040): protein KIBRA [K16685]
NF2 (104024231): merlin [K16684]
104033942: merlin-like [K16684]
MOB1A (104033429): MOB kinase activator 1A [K06685]
MOB1B (104035454): MOB kinase activator 1B [K06685]
LATS2 (104028774): serine/threonine-protein kinase LATS2 [K08791; EC 2.7.11.1]
LATS1 (104039107): serine/threonine-protein kinase LATS1 [K08791; EC 2.7.11.1]
STK3 (104034227): serine/threonine-protein kinase 3-like [K04412]
SAV1 (104024833): protein salvador homolog 1 [K16686]
YAP1 (104027577): yorkie homolog [K16687]
WWTR1 (104029728): WW domain-containing transcription regulator protein 1-like [K16820]
TEAD1 (104037883): transcriptional enhancer factor TEF-1 [K09448]
ACTG1 (104025725): actin, cytoplasmic 2-like [K05692]
ACTB (104026204): LOW QUALITY PROTEIN: actin, cytoplasmic 1-like [K05692]
104026703: actin, cytoplasmic type 5 isoform X1 [K05692]
AFDN (104027983): afadin isoform X1 [K05702]
LIMA1 (104024124): LIM domain and actin-binding protein 1 isoform X1 [K23026]
TJP1 (104032832): tight junction protein ZO-1 [K05701]
VCL (104032406): vinculin [K05700]
ACTN1 (104033686): alpha-actinin-1 isoform X1 [K05699]
ARHGAP35 (104032963): rho GTPase-activating protein 35 [K05732]
EGFR (104033436): epidermal growth factor receptor-like [K04361; EC 2.7.10.1]
MET (104036015): hepatocyte growth factor receptor [K05099; EC 2.7.10.1]
KDR (104036736): LOW QUALITY PROTEIN: vascular endothelial growth factor receptor 2 [K05098; EC 2.7.10.1]
FLT4 (104033046): vascular endothelial growth factor receptor 3 [K05097; EC 2.7.10.1]
IGF1R (104034958): insulin-like growth factor 1 receptor [K05087; EC 2.7.10.1]
PDGFRA (104033607): platelet-derived growth factor receptor alpha [K04363; EC 2.7.10.1]
PDGFRB (104036032): platelet-derived growth factor receptor beta [K05089; EC 2.7.10.1]
HRAS (104033574): GTPase HRas [K02833]
KRAS (104038803): GTPase KRas isoform X1 [K07827]
NRAS (104025881): GTPase NRas [K07828]
MRAS (104025601): ras-related protein M-Ras [K07831]
RRAS2 (104026954): ras-related protein R-Ras2 [K07830]
RAF1 (104038505): RAF proto-oncogene serine/threonine-protein kinase [K04366; EC 2.7.11.1]
MAP2K1 (104025495): dual specificity mitogen-activated protein kinase kinase 1 [K04368; EC 2.7.12.2]
MAP2K2 (104024608): dual specificity mitogen-activated protein kinase kinase 2 [K04369; EC 2.7.12.2]
MAPK1 (104038181): mitogen-activated protein kinase 1 [K04371; EC 2.7.11.24]
ERBIN (104030382): LOW QUALITY PROTEIN: protein LAP2 [K12796]
SHOC2 (104033057): leucine-rich repeat protein SHOC-2 [K19613]
YWHAB (104025874): 14-3-3 protein beta/alpha [K16197]
YWHAQ (104033332): 14-3-3 protein theta [K16197]
YWHAZ (104036098): 14-3-3 protein zeta [K16197]
YWHAE (104029068): 14-3-3 protein epsilon isoform X1 [K06630]
YWHAG (104033066): 14-3-3 protein gamma [K16198]
YWHAH (104035725): 14-3-3 protein eta [K16198]
104023777: desmocollin-2-like [K07601]
DSG2 (104028941): desmoglein-2 [K07597]
104035956: LOW QUALITY PROTEIN: desmoglein-4-like [K07599]
PKP1 (104027739): plakophilin-1 [K10387]
PKP2 (104038536): plakophilin-2 [K12642]
PKP3 (104038003): plakophilin-3 [K28841]
DSP (104038591): desmoplakin [K10381]
104025899: keratin, type I cytoskeletal 14-like [K07604]
104026201: LOW QUALITY PROTEIN: keratin, type I cytoskeletal 14-like [K07604]
104031195: keratin, type I cytoskeletal 19 isoform X1 [K07604]
104031209: keratin, type I cytoskeletal 15-like [K07604]
104031778: keratin, type I cytoskeletal 19-like [K07604]
104031779: keratin, type I cytoskeletal 19-like [K07604]
104031780: keratin, type I cytoskeletal 13-like [K07604]
104031781: keratin, type I cytoskeletal 13-like [K07604]
104034362: keratin, type I cytoskeletal 42-like [K07604]
KRT23 (104035881): keratin, type I cytoskeletal 23 [K07604]
104035890: keratin, type I cytoskeletal 12-like isoform X1 [K07604]
KRT20 (104035908): LOW QUALITY PROTEIN: keratin, type I cytoskeletal 20 [K07604]
104028741: keratin, type II cytoskeletal 4-like [K07605]
104028742: keratin, type II cytoskeletal 6C-like [K07605]
104029118: keratin, type II cytoskeletal 5-like [K07605]
104029119: keratin, type II cytoskeletal 5-like isoform X1 [K07605]
104029122: LOW QUALITY PROTEIN: keratin, type II cytoskeletal 75-like [K07605]
104030664: keratin, type II cytoskeletal cochleal [K07605]
KRT80 (104030665): keratin, type II cytoskeletal 80 [K07605]
KRT7 (104030666): keratin, type II cytoskeletal 7 [K07605]
104037898: keratin, type II cytoskeletal 73-like [K07605]
104037899: keratin, type II cytoskeletal 4-like [K07605]
104037900: keratin, type II cytoskeletal 6B-like [K07605]
104037901: keratin, type II cytoskeletal 5-like [K07605]
104037902: keratin, type II cytoskeletal 6A-like [K07605]
VIM (104035236): vimentin [K07606]
GJA1 (104035790): gap junction alpha-1 protein [K07372]
104035343: sodium channel protein type 5 subunit alpha-like [K04838]
SCN3B (104025911): sodium channel subunit beta-3 [K04847]
SCN4B (104036295): sodium channel subunit beta-4 [K04848]
PCDHAC2 (104028047): protocadherin alpha-C2 [K16493]
104033819: LOW QUALITY PROTEIN: protocadherin alpha-C1-like [K16493]
104029855: protocadherin gamma-C3-like [K16497]
104038479: protocadherin gamma-C5-like [K16497]
104026919: protocadherin beta-1-like [K16494]
NCKAP1 (104034513): nck-associated protein 1 [K05750]
ABI2 (104027733): abl interactor 2 [K05751]
CYFIP2 (104031118): cytoplasmic FMR1-interacting protein 2 isoform X1 [K05749]
104034158: LOW QUALITY PROTEIN: cytoplasmic FMR1-interacting protein 1-like [K05749]
ACTR2 (104030530): actin-related protein 2 [K17260]
ACTR3B (104031746): actin-related protein 3B [K18584]
ACTR3 (104038906): actin-related protein 3 [K18584]
ARPC1A (104025360): actin-related protein 2/3 complex subunit 1A [K05757]
ARPC1B (104030551): actin-related protein 2/3 complex subunit 1B [K05757]
ARPC2 (104036055): actin-related protein 2/3 complex subunit 2 [K05758]
ARPC3 (104025703): actin-related protein 2/3 complex subunit 3 [K05756]
ARPC4 (104028221): actin-related protein 2/3 complex subunit 4 [K05755]
ARPC5 (104030273): actin-related protein 2/3 complex subunit 5 [K05754]
ARPC5L (104035651): actin-related protein 2/3 complex subunit 5-like protein [K05754]
PTK2B (104027161): LOW QUALITY PROTEIN: protein-tyrosine kinase 2-beta [K05871; EC 2.7.10.2]
PTK2 (104037500): focal adhesion kinase 1 [K05725; EC 2.7.10.2]
ADAM10 (104023999): disintegrin and metalloproteinase domain-containing protein 10 [K06704; EC 3.4.24.81]
PSEN1 (104031783): presenilin-1 isoform X1 [K04505; EC 3.4.23.-]
PSEN2 (104025634): presenilin-2 isoform X1 [K04522; EC 3.4.23.-]
NCSTN (104027213): nicastrin [K06171]
104025200: gamma-secretase subunit Aph-1b-like [K06172]
APH1A (104028797): gamma-secretase subunit APH-1A [K06172]
PCDH20 (104025693): protocadherin-20 [K16498]
PCDH9 (104032487): LOW QUALITY PROTEIN: protocadherin-9 [K16498]
PCDH11X (104033858): protocadherin-11 X-linked-like [K16498]
PCDH1 (104035840): protocadherin-1 [K16498]
PCDH8 (104026809): LOW QUALITY PROTEIN: protocadherin-8 [K16499, K28835]
104027601: protocadherin-10-like [K16499, K28836]
PCDH18 (104025036): protocadherin-18 isoform X1 [K16499]
PCDH17 (104028173): protocadherin-17 [K16499]
PCDH12 (104038280): protocadherin-12 [K16499]
PCDH19 (104023853): protocadherin-19 [K16499, K28837]
PPP1CB (104025441): serine/threonine-protein phosphatase PP1-beta catalytic subunit [K06269; EC 3.1.3.16]
PPP1CC (104037435): serine/threonine-protein phosphatase PP1-gamma catalytic subunit [K06269; EC 3.1.3.16]
RYK (104029393): tyrosine-protein kinase RYK [K05128; EC 2.7.10.1]
TAOK1 (104028143): serine/threonine-protein kinase TAO1 isoform X1 [K04429; EC 2.7.11.1]
TAOK3 (104031766): serine/threonine-protein kinase TAO3 [K04429; EC 2.7.11.1]
MAP2K3 (104033009): dual specificity mitogen-activated protein kinase kinase 3 [K04432; EC 2.7.12.2]
MAPK11 (104025822): mitogen-activated protein kinase 11-like [K04441; EC 2.7.11.24]
MAPK12 (104027053): mitogen-activated protein kinase 12 [K04441; EC 2.7.11.24]
MAPK13 (104038309): mitogen-activated protein kinase 13 [K04441; EC 2.7.11.24]
MAPK14 (104038310): mitogen-activated protein kinase 14 [K04441; EC 2.7.11.24]
GABRA4 (104024525): gamma-aminobutyric acid receptor subunit alpha-4 [K05175]
104026112: gamma-aminobutyric acid receptor subunit alpha-1 [K05175]
GABRA5 (104027805): gamma-aminobutyric acid receptor subunit alpha-5 [K05175]
GABRA2 (104032472): gamma-aminobutyric acid receptor subunit alpha-2 [K05175]
GABRA6 (104035558): gamma-aminobutyric acid receptor subunit alpha-6 [K05175]
104038998: LOW QUALITY PROTEIN: gamma-aminobutyric acid receptor subunit alpha-3-like [K05175]
GABRB2 (104027303): gamma-aminobutyric acid receptor subunit beta-2 [K05181]
GABRB1 (104031683): gamma-aminobutyric acid receptor subunit beta-1 [K05181]
GABRD (104035689): gamma-aminobutyric acid receptor subunit delta isoform X1 [K05184]
104030753: gamma-aminobutyric acid receptor subunit gamma-4 [K05185]
GABRG1 (104032090): gamma-aminobutyric acid receptor subunit gamma-1 [K05186]
GABRP (104038143): gamma-aminobutyric acid receptor subunit pi isoform X1 [K05189]
104035998: gamma-aminobutyric acid receptor subunit beta-4 isoform X1 [K05192]
GABRR1 (104028951): gamma-aminobutyric acid receptor subunit rho-1 [K05190]
GABRR2 (104033194): gamma-aminobutyric acid receptor subunit rho-2 [K05190]
GABRR3 (104034655): gamma-aminobutyric acid receptor subunit rho-3 [K05190]
PCDH15 (104030646): uncharacterized protein LOC104030646 [K16500]
USH1C (104027830): harmonin [K21877]
USH1G (104037298): Usher syndrome type-1G protein [K21878]
MYO7A (104037214): unconventional myosin-VIIa [K10359]
MYO1C (104029066): unconventional myosin-Ic [K10356]
MYO1B (104029969): unconventional myosin-Ib [K10356]
MYO1F (104035983): unconventional myosin-If [K10356]
MYO1E (104036620): unconventional myosin-Ie [K10356]
MYO1D (104038038): unconventional myosin-Id [K10356]
LHFPL2 (104034478): lipoma HMGIC fusion partner-like 2 protein [K23893]
LHFPL6 (104038417): lipoma HMGIC fusion partner [K23893]
TMIE (104030728): transmembrane inner ear expressed protein-like [K23907]
TMC3 (104024529): LOW QUALITY PROTEIN: transmembrane channel-like protein 3 [K21988]
TMC6 (104028093): LOW QUALITY PROTEIN: transmembrane channel-like protein 6 [K21988]
TMC2 (104029000): transmembrane channel-like protein 2 [K21988]
TMC7 (104030955): transmembrane channel-like protein 7 [K21988]
TMC5 (104033573): transmembrane channel-like protein 5 [K21988]
CIB2 (104033836): calcium and integrin-binding family member 2 [K23837]
DCHS2 (104029350): LOW QUALITY PROTEIN: protocadherin-23 [K16507]
DCHS1 (104032258): LOW QUALITY PROTEIN: protocadherin-16 [K16507]
AMOTL1 (104024259): angiomotin-like protein 1 [K06104]
AMOTL2 (104035289): angiomotin-like protein 2 [K06104]
MPDZ (104031146): multiple PDZ domain protein [K06095]
104027756: MAGUK p55 subfamily member 5-like [K06091]
RERE (104037317): LOW QUALITY PROTEIN: arginine-glutamic acid dipeptide repeats protein-like [K05628]
FAT3 (104033518): LOW QUALITY PROTEIN: protocadherin Fat 3-like [K16506]
ENAH (104031135): protein enabled homolog isoform X1 [K05746]
EVL (104028983): ena/VASP-like protein isoform X1 [K23487]
FAT2 (104032478): protocadherin Fat 2 [K16506, K28839]
VANGL1 (104027032): vang-like protein 1 [K04510]
PRICKLE1 (104036830): prickle-like protein 1 [K04511]
PRICKLE2 (104038648): prickle-like protein 2 [K04511]
ANKRD6 (104033076): ankyrin repeat domain-containing protein 6 [K21435]
DAAM2 (104032434): disheveled-associated activator of morphogenesis 2 [K04512]
MAPK9 (104028500): mitogen-activated protein kinase 9 isoform X1 [K04440; EC 2.7.11.24]
MAPK8 (104029380): mitogen-activated protein kinase 8 [K04440; EC 2.7.11.24]
MAPK10 (104034219): mitogen-activated protein kinase 10-like [K04440; EC 2.7.11.24]
104034464: mitogen-activated protein kinase 10-like [K04440; EC 2.7.11.24]
